Valine, leucine and isoleucine degradation in Burkholderia thailandensis (strain E264 / ATCC 700388 / DSM 13276 / CIP 106301)
Subsystem of Path2Models BMID000000141841, a genome-scale metabolic model of Burkholderia thailandensis (strain E264 / ATCC 700388 / DSM 13276 / CIP 106301). It holds 34 reactions and 56 genes.
The model assigns no subsystems; reactions are grouped by the KEGG pathway of their KEGG reaction, so a group may be only a fragment of its pathway. Arrows are two-way because the pipeline did not curate directions.

1. succinyl-CoA:acetoacetate CoA-transferase, EC 2.8.3.5
   acetoacetate + succinyl-CoA(5-) <=> acetoacetyl-CoA(4-) + succinate(2-)  (intracellular)
   Genes: BTH_RS25485 [BTH_I2607] or BTH_RS25490 [BTH_I2608]

2. Acetyl-CoA:acetyl-CoA C-acetyltransferase, EC 2.3.1.16, 2.3.1.9
   CoA + acetoacetyl-CoA(4-) <=> 2 acetyl-CoA(4-)  (intracellular)
   Genes: BTH_RS12500 [BTH_I0061] or BTH_RS13935 [BTH_I0344] or BTH_RS23140 [BTH_I2144] or BTH_RS23695 [BTH_I2256] or bktB [BTH_I2261]

3. (S)-3-hydroxy-3-methylglutaryl-CoA acetoacetate-lyase (acetyl-CoA-forming), EC 4.1.3.4
   acetoacetate + acetyl-CoA(4-) <=> (3S)-3-hydroxy-3-methylglutaryl-CoA(5-)  (intracellular)
   Genes: BTH_RS13780 [BTH_I0313] or MetaCyc_GJMY_313_MONOMER

4. (S)-3-Hydroxy-3-methylglutaryl-CoA hydro-lyase (trans-3-methylglutaconyl-CoA-forming), EC 4.2.1.18
   H2O + 3-methylglutaconyl-CoA <=> (3S)-3-hydroxy-3-methylglutaryl-CoA(5-)  (intracellular)
   Genes: BTH_RS04915 [BTH_II0949]

5. acetyl-CoA:propanoyl-CoA 2-C-acetyltransferase, EC 2.3.1.16, 2.3.1.9
   CoA + 2-methylacetoacetyl-CoA(4-) <=> acetyl-CoA(4-) + propionyl-CoA(4-)  (intracellular)
   Genes: BTH_RS15080 [BTH_I0566]

6. (S)-Methylmalonate semialdehyde:NAD+ oxidoreductase (CoA-propanoylating), EC 1.2.1.27
   CoA + NAD(+) + (S)-methylmalonate semialdehyde <=> NADH(2-) + CO(2) + propionyl-CoA(4-)  (intracellular)
   Genes: BTH_RS29135 [BTH_I3333] or BTH_RS08485 [BTH_II1657] or BTH_RS09230 [BTH_II1801]

7. R07603, EC 1.2.4.4
   2 H(+) + (S)-3-methyl-2-oxovalerate + Thiamine diphosphate <=> CO(2) + 2-Methyl-1-hydroxybutyl-TPP  (intracellular)
   Genes: BTH_RS11810 [BTH_II2303] or BTH_RS11815 [BTH_II2304] or lpdA [BTH_I1866] or lpdA [BTH_I2554] or lpdA [BTH_II2301] or BTH_RS11805 [BTH_II2302]

8. R07604, EC 1.2.4.4
   H(+) + [Dihydrolipoyllysine-residue (2-methylpropanoyl)transferase] S-(2-methylbutanoyl)dihydrolipoyllysine + Thiamine diphosphate <=> 2-Methyl-1-hydroxybutyl-TPP + Enzyme N6-(lipoyl)lysine  (intracellular)
   Genes: BTH_RS11810 [BTH_II2303] or BTH_RS11815 [BTH_II2304] or lpdA [BTH_I1866] or lpdA [BTH_I2554] or lpdA [BTH_II2301] or BTH_RS11805 [BTH_II2302]

9. enzyme N6-(dihydrolipoyl)lysine:NAD+ oxidoreductase, EC 1.8.1.4
   H(+) + NADH(2-) + Enzyme N6-(lipoyl)lysine <=> dihydrolipoylprotein + NAD(+)  (intracellular)
   Genes: lpdA [BTH_I1866] or lpdA [BTH_I2554] or lpdA [BTH_II2301] or odhB [BTH_I2555] or BTH_RS25235 [BTH_I2556] or BTH_RS11805 [BTH_II2302] or BTH_RS11810 [BTH_II2303] or BTH_RS11815 [BTH_II2304] or aceE [BTH_I1864] or aceF [BTH_I1865] or pdhA [BTH_II0237] or BTH_RS01240 [BTH_II0238] or BTH_RS01245 [BTH_II0239] or mdeB [BTH_II0670] or pdhA [BTH_II0928] or BTH_RS04815 [BTH_II0929] or BTH_RS04820 [BTH_II0930]

10. (S)-2-methylbutanoyl-CoA:enzyme N6-(dihydrolipoyl)lysine S-(2-methylbutanoyl)transferase, EC 2.3.1.168
   dihydrolipoylprotein + 2-methylbutanoyl-CoA <=> CoA + [Dihydrolipoyllysine-residue (2-methylpropanoyl)transferase] S-(2-methylbutanoyl)dihydrolipoyllysine  (intracellular)
   Genes: BTH_RS11805 [BTH_II2302] or lpdA [BTH_I1866] or lpdA [BTH_I2554] or lpdA [BTH_II2301] or BTH_RS11810 [BTH_II2303] or BTH_RS11815 [BTH_II2304]

11. 2-methylpropanoyl-CoA:enzyme N6-(dihydrolipoyl)lysine S-(2-methylpropanoyl)transferase, EC 2.3.1.168
   dihydrolipoylprotein + isobutyryl-CoA <=> CoA + [Dihydrolipoyllysine-residue (2-methylpropanoyl)transferase] S-(2-methylpropanoyl)dihydrolipoyllysine  (intracellular)
   Genes: BTH_RS11805 [BTH_II2302]

12. R07600, EC 1.2.4.4
   H(+) + [Dihydrolipoyllysine-residue (2-methylpropanoyl)transferase] S-(2-methylpropanoyl)dihydrolipoyllysine + Thiamine diphosphate <=> 2-Methyl-1-hydroxypropyl-TPP + Enzyme N6-(lipoyl)lysine  (intracellular)
   Genes: BTH_RS11810 [BTH_II2303] or BTH_RS11815 [BTH_II2304]

13. R07599, EC 1.2.4.4
   2 H(+) + 3-methyl-2-oxobutanoate + Thiamine diphosphate <=> CO(2) + 2-Methyl-1-hydroxypropyl-TPP  (intracellular)
   Genes: BTH_RS11810 [BTH_II2303] or BTH_RS11815 [BTH_II2304]

14. R07601, EC 1.2.4.4
   2 H(+) + 4-methyl-2-oxopentanoate + Thiamine diphosphate <=> CO(2) + 3-Methyl-1-hydroxybutyl-TPP  (intracellular)
   Genes: BTH_RS11810 [BTH_II2303] or BTH_RS11815 [BTH_II2304]

15. R07602, EC 1.2.4.4
   H(+) + [Dihydrolipoyllysine-residue (2-methylpropanoyl)transferase] S-(3-methylbutanoyl)dihydrolipoyllysine + Thiamine diphosphate <=> 3-Methyl-1-hydroxybutyl-TPP + Enzyme N6-(lipoyl)lysine  (intracellular)
   Genes: BTH_RS11810 [BTH_II2303] or BTH_RS11815 [BTH_II2304]

16. 3-methylbutanoyl-CoA:enzyme N6-(dihydrolipoyl)lysine S-(3-methylbutanoyl)transferase, EC 2.3.1.168
   dihydrolipoylprotein + isovaleryl-CoA <=> CoA + [Dihydrolipoyllysine-residue (2-methylpropanoyl)transferase] S-(3-methylbutanoyl)dihydrolipoyllysine  (intracellular)
   Genes: BTH_RS11805 [BTH_II2302]

17. 3-Hydroxy-2-methylpropanoate:NAD+ oxidoreductase, EC 1.1.1.31, 1.1.1.35
   3-hydroxy-2-isobutyrate + NAD(+) <=> H(+) + NADH(2-) + (S)-methylmalonate semialdehyde  (intracellular)
   Genes: BTH_RS12505 [BTH_I0062] or mmsB [BTH_II1800] or BTH_RS11765 [BTH_II2294] or MetaCyc_GJMY_5143_MONOMER

18. (S)-Methylmalonate semialdehyde:NAD+ oxidoreductase, EC 1.2.1.3
   H2O + NAD(+) + (S)-methylmalonate semialdehyde <=> 2 H(+) + NADH(2-) + methylmalonate(2-)  (intracellular)
   Genes: BTH_RS16670 [BTH_I0877] or BTH_RS23775 [BTH_I2271] or adh [BTH_I3247] or amaB [BTH_II0898] or BTH_RS10700 [BTH_II2092]

19. (2S,3S)-3-hydroxy-2-methylbutanoyl-CoA:NAD+ oxidoreductase, EC 1.1.1.178, 1.1.1.35
   H(+) + NADH(2-) + 2-methylacetoacetyl-CoA(4-) <=> (2S,3S)-3-hydroxy-2-methylbutanoyl-CoA(4-) + NAD(+)  (intracellular)
   Genes: BTH_RS12505 [BTH_I0062]

20. (2S,3S)-3-Hydroxy-2-methylbutanoyl-CoA hydro-liase, EC 4.2.1.17
   H2O + 2-methylbut-2-enoyl-CoA <=> (2S,3S)-3-hydroxy-2-methylbutanoyl-CoA(4-)  (intracellular)
   Genes: BTH_RS12505 [BTH_I0062] or BTH_RS14035 [BTH_I0363] or BTH_RS26970 [BTH_I2899]

21. L-leucine:NAD+ oxidoreductase (deaminating), EC 1.4.1.9
   H(+) + NADH(2-) + NH4(+) + 4-methyl-2-oxopentanoate <=> L-leucine zwitterion + H2O + NAD(+)  (intracellular)
   Genes: BTH_RS15560 [BTH_I0660] or BTH_RS02960 [BTH_II0567]

22. L-Leucine:2-oxoglutarate aminotransferase, EC 2.6.1.42, 2.6.1.6, 2.6.1.67
   4-methyl-2-oxopentanoate + L-glutamate <=> L-leucine zwitterion + 2-oxoglutarate  (intracellular)
   Genes: BTH_RS15560 [BTH_I0660] or BTH_RS02960 [BTH_II0567] or MetaCyc_GJMY_660_MONOMER or MetaCyc_GJMY_3911_MONOMER

23. L-Valine:2-oxoglutarate aminotransferase, EC 2.6.1.42, 2.6.1.6
   3-methyl-2-oxobutanoate + L-glutamate <=> L-valine zwitterion + 2-oxoglutarate  (intracellular)
   Genes: BTH_RS15560 [BTH_I0660] or BTH_RS02960 [BTH_II0567] or BTH_RS23395 [BTH_I2197] or MetaCyc_GJMY_660_MONOMER or MetaCyc_GJMY_3911_MONOMER

24. L-Isoleucine:2-oxoglutarate aminotransferase, EC 2.6.1.42, 2.6.1.67
   2-oxoglutarate + L-isoleucine zwitterion <=> (S)-3-methyl-2-oxovalerate + L-glutamate  (intracellular)
   Genes: BTH_RS15560 [BTH_I0660] or BTH_RS02960 [BTH_II0567] or MetaCyc_GJMY_660_MONOMER or MetaCyc_GJMY_3911_MONOMER

25. L-Isoleucine:oxygen oxidoreductase (deaminating), EC 1.4.3.2
   H2O + L-isoleucine zwitterion + dioxygen <=> NH4(+) + hydrogen peroxide + (S)-3-methyl-2-oxovalerate  (intracellular)
   Genes: BTH_RS15560 [BTH_I0660] or BTH_RS02960 [BTH_II0567]

26. L-Valine:NAD+ oxidoreductase(deaminating), EC 1.4.1.23, 1.4.1.9
   H(+) + NADH(2-) + NH4(+) + 3-methyl-2-oxobutanoate <=> L-valine zwitterion + H2O + NAD(+)  (intracellular)
   Genes: BTH_RS15560 [BTH_I0660] or BTH_RS23395 [BTH_I2197] or BTH_RS02960 [BTH_II0567]

27. L-3-amino-isobutanoate:2-oxoglutarate aminotransferase, EC 2.6.1.22
   2-oxoglutarate + (S)-3-aminoisobutyric acid zwitterion <=> L-glutamate + (S)-methylmalonate semialdehyde  (intracellular)
   Genes: MetaCyc_GJMY_5462_MONOMER

28. L-Alanine:3-oxopropanoate aminotransferase, EC 2.6.1.18
   L-alanine zwitterion + (S)-methylmalonate semialdehyde <=> (S)-3-aminoisobutyric acid zwitterion + pyruvate  (intracellular)
   Genes: BTH_RS19880 [BTH_I1505] or BTH_RS08490 [BTH_II1658]

29. 3-Methylcrotonoyl-CoA:carbon-dioxide ligase (ADP-forming), EC 6.4.1.4
   H(+) + ADP + phosphate + 3-methylglutaconyl-CoA <=> ATP + 3-methylbut-2-enoyl-CoA + bicarbonate  (intracellular)
   Genes: BTH_RS04910 [BTH_II0948] or BTH_RS04920 [BTH_II0950]

30. 3-Hydroxyisopentyl-CoA hydro-lyase, EC 4.2.1.17
   H2O + 3-methylbut-2-enoyl-CoA <=> 3-hydroxyisovaleryl-CoA  (intracellular)
   Genes: BTH_RS12505 [BTH_I0062] or BTH_RS14035 [BTH_I0363] or BTH_RS26970 [BTH_I2899]

31. 3-methylbutanoyl-CoA:(acceptor) 2,3-oxidoreductase, EC 1.3.8.4, 1.3.8.7, 1.3.99.10, 1.3.99.3
   H(+) + isovaleryl-CoA + FAD <=> H(+) + FADH2 + 3-methylbut-2-enoyl-CoA  (intracellular)
   Genes: BTH_RS04905 [BTH_II0947] or BTH_RS12490 [BTH_I0060] or BTH_RS14900 [BTH_I0531] or BTH_RS17735 [BTH_I1083] or BTH_RS20645 [BTH_I1655] or BTH_RS21570 [BTH_I1833] or BTH_RS01510 [BTH_II0292]

32. (S)-3-Hydroxyisobutyryl-CoA hydro-lyase, EC 4.2.1.17
   H2O + methacrylyl-CoA <=> (S)-3-hydroxyisobutyryl-CoA  (intracellular)
   Genes: BTH_RS12505 [BTH_I0062] or BTH_RS14035 [BTH_I0363] or BTH_RS26970 [BTH_I2899]

33. 2-methylpropanoyl-CoA:(acceptor) 2,3-oxidoreductase, EC 1.3.8.1, 1.3.8.7, 1.3.99.-, 1.3.99.12
   AH2 + methacrylyl-CoA <=> isobutyryl-CoA + an oxidized electron acceptor  (intracellular)
   Genes: BTH_RS12490 [BTH_I0060] or BTH_RS14900 [BTH_I0531] or BTH_RS17735 [BTH_I1083] or BTH_RS20645 [BTH_I1655] or BTH_RS21570 [BTH_I1833] or BTH_RS01510 [BTH_II0292]

34. (S)-2-methylbutanoyl-CoA:acceptor 2,3-oxidoreductase, EC 1.3.8.1, 1.3.8.7, 1.3.99.12, 1.3.99.2, 1.3.99.3
   AH2 + 2-methylbut-2-enoyl-CoA <=> 2-methylbutanoyl-CoA + an oxidized electron acceptor  (intracellular)
   Genes: BTH_RS12490 [BTH_I0060] or BTH_RS14900 [BTH_I0531] or BTH_RS17735 [BTH_I1083] or BTH_RS20645 [BTH_I1655] or BTH_RS21570 [BTH_I1833] or BTH_RS01510 [BTH_II0292]

Genes: lpdA, odhB, BTH_RS25235, BTH_RS11805, BTH_RS11810, BTH_RS11815, aceE, aceF, pdhA, BTH_RS01240, BTH_RS01245, mdeB, BTH_RS04815, BTH_RS04820, BTH_RS12500, BTH_RS13935, BTH_RS23140, BTH_RS23695, bktB, BTH_RS13780, MetaCyc_GJMY_313_MONOMER, BTH_RS25485, BTH_RS25490, BTH_RS04915, BTH_RS04910, BTH_RS04920, BTH_RS12505, BTH_RS14035, BTH_RS26970, BTH_RS04905, BTH_RS12490, BTH_RS14900, BTH_RS17735, BTH_RS20645, BTH_RS21570, BTH_RS01510, BTH_RS15560, BTH_RS02960, BTH_RS23395, MetaCyc_GJMY_660_MONOMER, MetaCyc_GJMY_3911_MONOMER, BTH_RS15080, mmsB, BTH_RS11765, MetaCyc_GJMY_5143_MONOMER, BTH_RS16670, BTH_RS23775, adh, amaB, BTH_RS10700, BTH_RS29135, BTH_RS08485, BTH_RS09230, BTH_RS19880, BTH_RS08490, MetaCyc_GJMY_5462_MONOMER